Tetrahydrofolylpolyglutamate biosynthesis in Abrus precatorius

Class: Cofactor biosynthesis. Proteins placed by automatic annotation (unreviewed entries).

Member: tetrahydrofolate synthase (EC 6.3.2.17). Genes: LOC113845835 (A0A8B8JCZ3), LOC113849208 (A0A8B8JTA8)
  (6S)-5,6,7,8-tetrahydrofolyl-(gamma-L-Glu)(n) + L-glutamate + ATP = (6S)-5,6,7,8-tetrahydrofolyl-(gamma-L-Glu)(n+1) + ADP + phosphate + H(+) [RHEA:10580]
